Galactose metabolism in Agrobacterium fabrum str. C58

Class: Carbohydrate metabolism. Proteins placed by automatic annotation (unreviewed entries).

Member: UDP-glucose 4-epimerase (EC 5.1.3.2). Genes: galE (Atu0530, A9CK73), galE (Atu3315, Q7CS52), galE/exoB (Atu4166, Q7CU82)
  UDP-alpha-D-glucose = UDP-alpha-D-galactose [RHEA:22168]
